GDP-alpha-D-mannose biosynthesis in Pseudomonas segetis

Class: Nucleotide-sugar biosynthesis. Proteins placed by automatic annotation (unreviewed entries).

Sub-pathway: GDP-alpha-D-mannose from alpha-D-mannose 1-phosphate (GTP route)
Step 1 of 1: mannose-1-phosphate guanylyltransferase (EC 2.7.7.13); mannose-6-phosphate isomerase (EC 5.3.1.8). Genes: SAMN05216255_1702 (A0A239CGI0), SAMN05216255_2480 (A0A239F885)
  alpha-D-mannose 1-phosphate + GTP + H(+) = GDP-alpha-D-mannose + diphosphate [RHEA:15229]
  D-mannose 6-phosphate = D-fructose 6-phosphate [RHEA:12356]
